L-lysine biosynthesis I

Organism: Ruegeria pomeroyi DSS-3
Source: RPOM246200Cyc 24.0 (computationally predicted pathway/genome database)

Identifier: DAPLYSINESYN-PWY
Synonyms: L-lysine and L-diaminopimelate biosynthesis
Pathway class: L-lysine Biosynthesis
Linked pathways: L-aspartate 4-semialdehyde -> L-homoserine biosynthesis
Evidence: computational

Reaction steps:
1. L-aspartate + ATP => L-aspartyl-4-phosphate + ADP (EC 2.7.2.4; ASPARTATEKIN-RXN)
   enzyme: aspartate kinase, encoded by SPO_RS15385
2. L-aspartyl-4-phosphate + NADPH + H+ => L-aspartate 4-semialdehyde + phosphate + NADP+ (EC 1.2.1.11; ASPARTATE-SEMIALDEHYDE-DEHYDROGENASE-RXN)
   enzyme: aspartate-semialdehyde dehydrogenase, encoded by SPO_RS10400, SPO_RS18830
3. pyruvate + L-aspartate 4-semialdehyde => (2S,4S)-4-hydroxy-2,3,4,5-tetrahydrodipicolinate + H2O + H+ (EC 4.3.3.7; DIHYDRODIPICSYN-RXN)
   enzyme: dihydrodipicolinate synthase family protein, encoded by SPO_RS08630, SPO_RS14625, SPO_RS21055, SPO_RS21170
   enzyme: 4-hydroxy-tetrahydrodipicolinate synthase, encoded by SPO_RS18015
4. (2S,4S)-4-hydroxy-2,3,4,5-tetrahydrodipicolinate + NAD(P)H + H+ => (S)-2,3,4,5-tetrahydrodipicolinate + NAD(P)+ + H2O (EC 1.17.1.8; RXN-14014)
   enzyme: 4-hydroxy-tetrahydrodipicolinate reductase, encoded by SPO_RS19455
5. H2O + (S)-2,3,4,5-tetrahydrodipicolinate + succinyl-CoA => N-succinyl-2-amino-6-ketopimelate + coenzyme A (EC 2.3.1.117; TETHYDPICSUCC-RXN)
   enzyme: 2,3,4,5-tetrahydropyridine-2,6-dicarboxylate N-succinyltransferase, encoded by SPO_RS16905
6. L-glutamate + N-succinyl-2-amino-6-ketopimelate => 2-oxoglutarate + N-succinyl-L,L-2,6-diaminopimelate (EC 2.6.1.17; SUCCINYLDIAMINOPIMTRANS-RXN)
   enzyme: N-succinyldiaminopimelate aminotransferase, encoded by SPO_RS04830; evidence: computational, PMID 15189570
7. H2O + N-succinyl-L,L-2,6-diaminopimelate => L,L-diaminopimelate + succinate (EC 3.5.1.18; SUCCDIAMINOPIMDESUCC-RXN)
   enzyme: succinyl-diaminopimelate desuccinylase, encoded by SPO_RS16880
8. L,L-diaminopimelate => meso-diaminopimelate (EC 5.1.1.7; DIAMINOPIMEPIM-RXN)
   enzyme: diaminopimelate epimerase, encoded by SPO_RS01415
9. meso-diaminopimelate + H+ => L-lysine + CO2 (EC 4.1.1.20; DIAMINOPIMDECARB-RXN)
   enzyme: diaminopimelate decarboxylase, encoded by SPO_RS01700

Genes (14): SPO_RS15385, SPO_RS10400, SPO_RS18830, SPO_RS08630, SPO_RS14625, SPO_RS21055, SPO_RS18015, SPO_RS21170, SPO_RS19455, SPO_RS16905, SPO_RS04830, SPO_RS16880, SPO_RS01415, SPO_RS01700
